Polypeptide chain elongation in Mus spicilegus

Class: Protein biosynthesis. Proteins placed by automatic annotation (unreviewed entries).

Member: protein-synthesizing GTPase (EC 3.6.5.3). Genes: GFM1 (A0A8C6I223)
  GTP + H2O = GDP + phosphate + H(+) [RHEA:19669]
